TRNA-queuosine biosynthesis in Candidatus Marinarcus aquaticus

Class: tRNA modification. Proteins placed by automatic annotation (unreviewed entries).

Member: preQ1 synthase (EC 1.7.1.13). Genes: queF (CRV04_06300, A0A4Q0XRB0)
  7-aminomethyl-7-carbaguanine + 2 NADP(+) = 7-cyano-7-carbaguanine + 2 NADPH + 3 H(+) [RHEA:13409]
Member: tRNA-guanosine(34) preQ1 transglycosylase (EC 2.4.2.29). Genes: tgt (CRV04_08225, A0A4Q0XSD8)
  7-aminomethyl-7-carbaguanine + guanosine(34) in tRNA = 7-aminomethyl-7-carbaguanosine(34) in tRNA + guanine [RHEA:24104]
Member: S-adenosylmethionine:tRNA ribosyltransferase-isomerase (EC 2.4.99.17). Genes: queA (CRV04_03810, A0A4Q0XTW2)
  7-aminomethyl-7-carbaguanosine(34) in tRNA + S-adenosyl-L-methionine = epoxyqueuosine(34) in tRNA + adenine + L-methionine + 2 H(+) [RHEA:32155]
Member: epoxyqueuosine reductase (EC 1.17.99.6). Genes: queH (CRV04_10095, A0A4Q0XNF5)
  epoxyqueuosine(34) in tRNA + AH2 = queuosine(34) in tRNA + A + H2O [RHEA:32159]
